Isoprenoid biosynthesis in Acholeplasma laidlawii PG-8A

Genome GCF_000018785.1 (Mycoplasmota); 7 of 18 orthologous groups present.

- GpsA, Glycerol-3-phosphate dehydrogenase (COG0240; EC 1.1.1.94): ACL_RS04315 (WP_012242817.1, 331 aa)
- PksG, 3-hydroxy-3-methylglutaryl CoA synthase (COG3425; EC 2.3.3.10): ACL_RS01105 (WP_012242181.1, 380 aa)
- HMG1, Hydroxymethylglutaryl-CoA reductase (COG1257; EC 1.1.1.34): ACL_RS01100 (WP_012242180.1, 409 aa)
- ERG12, Mevalonate kinase (COG1577; EC 2.7.1.36): ACL_RS03960 (WP_012242744.1, 346 aa), ACL_RS03970 (WP_197711668.1, 318 aa)
- MVD1, Mevalonate pyrophosphate decarboxylase (COG3407; EC 4.1.1.33): ACL_RS03965 (WP_012242745.1, 315 aa)
- LldD, Isopentenyl-diphosphate delta-isomerase (COG1304; EC 5.3.3.2): ACL_RS03955 (WP_012242743.1, 323 aa)
- IspA, Geranylgeranyl pyrophosphate synthase (COG0142; EC 2.5.1.10): ACL_RS06570 (WP_012243253.1, 278 aa)
Not found in this genome: GlpA (COG0578), DAK1 (COG2376), GldA (COG0371), ERG8 (COG3890), Idi (COG1443), Dxr (COG0743), IspD (COG1211), IspE (COG1947), IspF (COG0245), IspG (COG0821), IspH (COG0761)
